One subsystem of EMBL GEMs Sphingomonas hengshuiensis WHSC 8, a genome-scale metabolic model of Sphingomonas hengshuiensis WHSC 8: 4 reactions and 7 genes.
The model file names no subsystems; reactions are grouped by the subsystem or pathway that their identifiers have in BiGG, VMH, KEGG or MetaCyc, so a group may be only a fragment of its pathway.

- FAD + Glycerol 3-phosphate -> Dihydroxyacetone phosphate + FADH2 in the cytosol. Glycerol-3-phosphate dehydrogenase (FAD) (EC 1.1.99.5), encoded by WP_044330033.1.
- Myo-Inositol + NAD+ -> H+ + NADH + 2-Inosose in the cytosol. Inositol 2-dehydrogenase (EC 1.1.1.18), encoded by WP_044331513.1 or WP_044331583.1 or WP_044334203.1.
- Acetoacetate + Succinyl-CoA -> Acetoacetyl-CoA + Succinate in the cytosol. 3-oxoacid CoA-transferase (Succinyl-CoA: acetoacetate) (EC 2.8.3.5), encoded by WP_077228788.1 or (WP_044330336.1 and WP_077228788.1).
- ATP + Phosphate + Pyruvate -> AMP + H+ + Phosphoenolpyruvate + Diphosphate in the cytosol. Pyruvate,phosphate dikinase. (EC 2.7.9.1), encoded by WP_044330227.1.

Subsystem: Central Metabolism